Coenzyme metabolism > prenylquinone biosynthesis > plastoquinone biosynthesis > MSBQ-methyltransferase (APG1)
Setaria viridis, MapMan bin assignment (PLAZA 5.0)

Identifier: 7.8.4.2
Parent bin: Coenzyme metabolism > prenylquinone biosynthesis > plastoquinone biosynthesis

Genes assigned to this bin (1):
- LOC117847771 (2-methyl-6-phytyl-1,4-hydroquinone methyltransferase 1, chloroplastic)
